Bacterial secretion system - Paenibacillus barcinonensis
KEGG pathway pbac03070
Organism: Paenibacillus barcinonensis (Prokaryotes > Bacteria > Bacilli > Paenibacillus)
Genes are placed on KEGG's reference pathway by orthology. The organism may not use every step.
Class: Environmental Information Processing > Membrane transport

Genes:
- secD (HUB98_10685): protein translocase subunit SecD [K03072]
- secF (HUB98_10680): protein translocase subunit SecF [K03074]
- secE (HUB98_13750): preprotein translocase subunit SecE [K03073]
- secG (HUB98_18000): preprotein translocase subunit SecG [K03075]
- secY (HUB98_13575): preprotein translocase subunit SecY [K03076]
- yajC (HUB98_10710): preprotein translocase subunit YajC [K03210]
- yidC (HUB98_00345): membrane protein insertase YidC [K03217]
- yidC (HUB98_17060): membrane protein insertase YidC [K03217]
- secA (HUB98_14130): preprotein translocase subunit SecA [K03070; EC 7.4.2.8]
- ftsY (HUB98_27815): signal recognition particle-docking protein FtsY [K03110]
- ffh (HUB98_27830): signal recognition particle protein [K03106; EC 3.6.5.4]
- HUB98_23370: twin-arginine translocase TatA/TatE family subunit [K03116]
- tatC (HUB98_23375): twin-arginine translocase subunit TatC [K03118]
